Organism: Brenneria alni. Proteins placed by automatic annotation (unreviewed entries).

Member: molybdopterin synthase (EC 2.8.1.12). Genes: moaE (BIY29_06785, A0A421DQG8)
  2 [molybdopterin-synthase sulfur-carrier protein]-C-terminal-Gly-aminoethanethioate + cyclic pyranopterin phosphate + H2O = molybdopterin + 2 [molybdopterin-synthase sulfur-carrier protein]-C-terminal Gly-Gly + 2 H(+) [RHEA:26333]
Member: molybdopterin adenylyltransferase (EC 2.7.7.75). Genes: BIY29_00620 (A0A421DTZ5)
  molybdopterin + ATP + H(+) = adenylyl-molybdopterin + diphosphate [RHEA:31331]
Member: molybdopterin molybdotransferase (EC 2.10.1.1). Genes: BIY29_06685 (A0A421DQJ6)
  adenylyl-molybdopterin + molybdate = Mo-molybdopterin + AMP + H(+) [RHEA:35047]
Member: GTP 3',8-cyclase (EC 4.1.99.22). Genes: moaA (BIY29_06765, A0A421DQA5)
  GTP + AH2 + S-adenosyl-L-methionine = (8S)-3',8-cyclo-7,8-dihydroguanosine 5'-triphosphate + 5'-deoxyadenosine + L-methionine + A + H(+) [RHEA:49576]
Member: cyclic pyranopterin monophosphate synthase (EC 4.6.1.17). Genes: moaC (BIY29_06775, A0A421DQ91)
  (8S)-3',8-cyclo-7,8-dihydroguanosine 5'-triphosphate = cyclic pyranopterin phosphate + diphosphate [RHEA:49580]
Other members. Genes: moaD (BIY29_06780, A0A421DQA8), BIY29_06770 (A0A421DQF9)

Pathway: molybdopterin biosynthesis (cofactor biosynthesis) in Brenneria alni.
